Dimethylallyl diphosphate biosynthesis in Microbacterium hydrocarbonoxydans

Class: Isoprenoid biosynthesis. Proteins placed by automatic annotation (unreviewed entries).

Sub-pathway: dimethylallyl diphosphate from (2E)-4-hydroxy-3-methylbutenyl diphosphate
Step 1 of 1: 4-hydroxy-3-methylbut-2-enyl diphosphate reductase (EC 1.17.7.4). Genes: ispH (RS84_03634, A0A0M2HJV7)
  isopentenyl diphosphate + 2 oxidized [2Fe-2S]-[ferredoxin] + H2O = (2E)-4-hydroxy-3-methylbut-2-enyl diphosphate + 2 reduced [2Fe-2S]-[ferredoxin] + 2 H(+) [RHEA:24488]
  dimethylallyl diphosphate + 2 oxidized [2Fe-2S]-[ferredoxin] + H2O = (2E)-4-hydroxy-3-methylbut-2-enyl diphosphate + 2 reduced [2Fe-2S]-[ferredoxin] + 2 H(+) [RHEA:24825]
Step 1 of 1: 4-hydroxy-3-methylbut-2-enyl diphosphate reductase (EC 1.17.7.4). Genes: ispH (SAMN04489807_2632, A0A1H4NZM1)
  dimethylallyl diphosphate + 2 oxidized [2Fe-2S]-[ferredoxin] + H2O = (2E)-4-hydroxy-3-methylbut-2-enyl diphosphate + 2 reduced [2Fe-2S]-[ferredoxin] + 2 H(+) [RHEA:24825]
  isopentenyl diphosphate + 2 oxidized [2Fe-2S]-[ferredoxin] + H2O = (2E)-4-hydroxy-3-methylbut-2-enyl diphosphate + 2 reduced [2Fe-2S]-[ferredoxin] + 2 H(+) [RHEA:24488]

Sub-pathway: dimethylallyl diphosphate from isopentenyl diphosphate
Step 1 of 1: isopentenyl-diphosphate Delta-isomerase (EC 5.3.3.2). Genes: idi (RS84_01729, A0A0M2HT52), idi (SAMN04489807_1226, A0A1H4K588)
  isopentenyl diphosphate = dimethylallyl diphosphate [RHEA:23284]
